Methylglyoxal Metabolism in Photobacterium swingsii CAIM 1393
Subsystem of EMBL GEMs Photobacterium swingsii CAIM 1393, a genome-scale metabolic model of Photobacterium swingsii CAIM 1393. It holds 4 reactions and 5 genes.
The model file names no subsystems; reactions are grouped by the subsystem or pathway that their identifiers have in BiGG, VMH, KEGG or MetaCyc, so a group may be only a fragment of its pathway.

1. Methylglyoxal synthase (MGSA), EC 4.2.3.3
   Dihydroxyacetone phosphate => Methylglyoxal + Phosphate  (cytosol)
   Genes: OCU77_RS11590 (can also be spontaneous)

2. L-Lactaldehyde:NADP+ 1-oxidoreductase (LALDO3), EC 1.2.1.49
   H+ + Methylglyoxal + NADPH => L-Lactaldehyde + NADP+  (cytosol)

3. Lactoylglutathione lyase (LGTHL), EC 4.4.1.5
   Reduced glutathione + Methylglyoxal => (R)-S-Lactoylglutathione  (cytosol)
   Genes: gloA2 or gloA

4. Hydroxyacylglutathione hydrolase (GLYOX), EC 3.1.2.6
   H2O + (R)-S-Lactoylglutathione => Reduced glutathione + H+ + D-Lactate  (cytosol)
   Genes: OCU77_RS06735 or gloB

Genes: OCU77_RS06735, gloB, gloA2, gloA, OCU77_RS11590